Organism: Lotus japonicus
Source: MapMan bin assignment (PLAZA 5.0)

1,3-alpha-D-xylosyltransferase (1):
Lj4g0022863

2-keto-3-deoxymanno-octulosonic acid (KDO) (5):
Lj1g0005279 Lj1g0019682 Lj3g0002488 Lj3g0013472 Lj3g0026961

MapMan bin: Cell wall organisation > pectin > rhamnogalacturonan II > biosynthesis
Identifier: 21.3.3.1
Parent bin: Cell wall organisation > pectin > rhamnogalacturonan II
Child terms with annotated genes: Cell wall organisation > pectin > rhamnogalacturonan II > biosynthesis > 1,3-alpha-D-xylosyltransferase (1); Cell wall organisation > pectin > rhamnogalacturonan II > biosynthesis > 2-keto-3-deoxymanno-octulosonic acid (KDO) biosynthesis (5)
